Glycine cleavage in Actinotignum schaalii CCUG 27420

Genome GCF_000724605.1 (Actinomycetota); 1 of 5 orthologous groups present.

- Lpd, Dihydrolipoyl dehydrogenase (COG1249; EC 1.8.1.4): FB03_RS01300 (WP_026428810.1, 457 aa)
Not found in this genome: GcvP1 (COG0403), GcvP2 (COG1003), GcvT (COG0404), GcvH (COG0509)
